Pantothenate biosynthesis III

Organism: Juglans regia
Source: Plant Reactome R-JRE-1119568; GO: pantothenate biosynthetic process (GO:0015940)

Inferred computationally, by protein orthology, from the curated rice pathway; names of forms and residue numbers follow that pathway's proteins.

Part of: Cofactor biosyntheses

Steps:

Step 1. pantoyl lactone+beta-alanine->pantothenate
pantoyl lactone + b-Ala => PanK
Takes place in: cytosol
Enzyme or catalyst: LOC108991706, pantoate-beta-alanine ligase activity (EC 6.3.2.1)
Where:
  pantoyl lactone = (R)-pantolactone
  b-Ala = beta-alanine zwitterion
  PanK = (R)-pantothenate
Leads on, in another pathway, to: Pantothenate kinase (in Pantothenate and coenzyme A biosynthesis III)

Participating genes (1): LOC108991706